L-histidine biosynthesis in Fictibacillus enclensis

Class: Amino-acid biosynthesis. Proteins placed by automatic annotation (unreviewed entries).

Sub-pathway: L-histidine from 5-phospho-alpha-D-ribose 1-diphosphate
Step 1 of 9: ATP phosphoribosyltransferase (EC 2.4.2.17). Genes: hisG (AS030_11415, A0A0V8J8D7)
  1-(5-phospho-beta-D-ribosyl)-ATP + diphosphate = 5-phospho-alpha-D-ribose 1-diphosphate + ATP [RHEA:18473]
Step 3 of 9: phosphoribosyl-AMP cyclohydrolase (EC 3.5.4.19); phosphoribosyl-ATP diphosphatase (EC 3.6.1.31). Genes: hisI (AS030_11445, A0A0V8J7N2)
  1-(5-phospho-beta-D-ribosyl)-5'-AMP + H2O = 1-(5-phospho-beta-D-ribosyl)-5-[(5-phospho-beta-D-ribosylamino)methylideneamino]imidazole-4-carboxamide [RHEA:20049]
  1-(5-phospho-beta-D-ribosyl)-ATP + H2O = 1-(5-phospho-beta-D-ribosyl)-5'-AMP + diphosphate + H(+) [RHEA:22828]
Step 4 of 9: 1-(5-phosphoribosyl)-5-[(5-phosphoribosylamino)methylideneamino]imidazole-4-carboxamide isomerase (EC 5.3.1.16). Genes: hisA (AS030_11435, A0A0V8J8A4)
  1-(5-phospho-beta-D-ribosyl)-5-[(5-phospho-beta-D-ribosylamino)methylideneamino]imidazole-4-carboxamide = 5-[(5-phospho-1-deoxy-D-ribulos-1-ylimino)methylamino]-1-(5-phospho-beta-D-ribosyl)imidazole-4-carboxamide [RHEA:15469]
Step 5 of 9: imidazole glycerol-phosphate synthase (EC 4.3.2.10). Genes: hisF (AS030_11440, A0A0V8J7S9)
  5-[(5-phospho-1-deoxy-D-ribulos-1-ylimino)methylamino]-1-(5-phospho-beta-D-ribosyl)imidazole-4-carboxamide + L-glutamine = D-erythro-1-(imidazol-4-yl)glycerol 3-phosphate + 5-amino-1-(5-phospho-beta-D-ribosyl)imidazole-4-carboxamide + L-glutamate + H(+) [RHEA:24793]
Step 5 of 9: imidazole glycerol-phosphate synthase (EC 4.3.2.10); glutaminase (EC 3.5.1.2). Genes: hisH (AS030_11430, A0A0V8J8E1)
  5-[(5-phospho-1-deoxy-D-ribulos-1-ylimino)methylamino]-1-(5-phospho-beta-D-ribosyl)imidazole-4-carboxamide + L-glutamine = D-erythro-1-(imidazol-4-yl)glycerol 3-phosphate + 5-amino-1-(5-phospho-beta-D-ribosyl)imidazole-4-carboxamide + L-glutamate + H(+) [RHEA:24793]
  L-glutamine + H2O = L-glutamate + NH4(+) [RHEA:15889]
Step 6 of 9: imidazoleglycerol-phosphate dehydratase (EC 4.2.1.19). Genes: hisB (AS030_11425, A0A0V8J854)
  D-erythro-1-(imidazol-4-yl)glycerol 3-phosphate = 3-(imidazol-4-yl)-2-oxopropyl phosphate + H2O [RHEA:11040]
Step 7 of 9: histidinol-phosphate transaminase (EC 2.6.1.9). Genes: hisC (AS030_08785, A0A0V8JEQ9)
  L-histidinol phosphate + 2-oxoglutarate = 3-(imidazol-4-yl)-2-oxopropyl phosphate + L-glutamate [RHEA:23744]
Step 8 of 9: histidinol-phosphatase (EC 3.1.3.15). Genes: AS030_13930 (A0A0V8J9X3), AS030_08065 (A0A0V8JEJ9), AS030_09015 (A0A0V8JEU8)
  L-histidinol phosphate + H2O = L-histidinol + phosphate [RHEA:14465]
Step 9 of 9: histidinol dehydrogenase (EC 1.1.1.23). Genes: hisD (AS030_11420, A0A0V8J7L5)
  L-histidinol + 2 NAD(+) + H2O = L-histidine + 2 NADH + 3 H(+) [RHEA:20641]

Not placed at a step:
Other members. Genes: hisZ (AS030_11410, A0A0V8J951)
